Organism: Planotetraspora silvatica. Proteins placed by automatic annotation (unreviewed entries).

Member: apolipoprotein N-acyltransferase (EC 2.3.1.269). Genes: lnt_2 (Psi02_55990, A0A8J3XQF2)
  N-terminal S-1,2-diacyl-sn-glyceryl-L-cysteinyl-[lipoprotein] + a glycerophospholipid = N-acyl-S-1,2-diacyl-sn-glyceryl-L-cysteinyl-[lipoprotein] + a 2-acyl-sn-glycero-3-phospholipid + H(+) [RHEA:48228]

Pathway: lipoprotein biosynthesis (N-acyl transfer) (protein modification) in Planotetraspora silvatica.
